Target: Tspyl2
Organism: Rattus norvegicus (translated from human by orthology)
Evidence: text mining, prediction, high-throughput screens or automatic expansion of pathway diagrams; not curated as such by hand
Identifier: A0A096MJ32

Text-mined or predicted regulation:
- Tp53 (Cellular tumor antigen p53) induces transcription of Tspyl2 [ExTRI; PMID 17317670]
- Transcription factors without a cited paper, each regulates transcription of Tspyl2: A0A8I5ZMQ8, E2f4, Egr1, Ets1, Fos, Mitf, Tfap2c [PAZAR, DoRothEA confidence D]; A6K2T4 [ENCODE-proximal]